MapMan bin: Lipid metabolism > galactolipid and sulfolipid biosynthesis > UDP-sulfoquinovose synthase
Species: Tarenaya hassleriana
Database: MapMan bin assignment (PLAZA 5.0)
Identifier: 5.3.6
Parent bin: Lipid metabolism > galactolipid and sulfolipid biosynthesis

Genes assigned to this bin (1):
- THA.LOC104818573
